MapMan bin: Cell cycle organisation > mitosis and meiosis > chromosome segregation > kinetochore proteins > center kinetochore protein (Mis12)
Species: Panicum hallii
Database: MapMan bin assignment (PLAZA 5.0)
Identifier: 13.3.2.3.3
Parent bin: Cell cycle organisation > mitosis and meiosis > chromosome segregation > kinetochore proteins

Genes assigned to this bin (1):
- Pahal.1G153500
